AGORA2 Vibrio fluvialis PG41: Fructose and mannose metabolism
Organism: Vibrio fluvialis PG41
15 reactions and 17 genes.

1. D-Fructose 1-Phosphate D-Glyceraldehyde-3-Phosphate-Lyase, EC 4.1.2.13
   D-Fructose 1-phosphate <=> Dihydroxyacetone phosphate + D-Glyceraldehyde  (cytosol)
   Genes: g.210314.CDS.4808

2. Rhamnulose-1-phosphate aldolase, EC 4.1.2.19
   L-Rhamnulose 1-phosphate <=> Dihydroxyacetone phosphate + (S)-lactaldehyde  (cytosol)
   Genes: g.210314.CDS.759

3. Triokinase, EC 2.7.1.28
   ATP + D-Glyceraldehyde => ADP + Glyceraldehyde 3-phosphate + proton  (cytosol)
   Genes: g.210314.CDS.2511 or g.210314.CDS.2873

4. Fucokinase, EC 2.7.1.52
   ATP + L-fucose => ADP + L-Fucose 1-phosphate + proton  (cytosol)
   Genes: g.210314.CDS.1538

5. Hexokinase (D-Mannose:ATP), EC 2.7.1.1, 2.7.1.7
   ATP + D-Mannose => ADP + proton + D-Mannose 6-phosphate  (cytosol)

6. Mannose-6-Phosphate Isomerase, EC 5.3.1.8
   D-Mannose 6-phosphate <=> D-Fructose 6-phosphate  (cytosol)
   Genes: g.210314.CDS.587 or g.210314.CDS.2761 or g.210314.CDS.894

7. mannitol-1-phosphate 5-dehydrogenase, EC 1.1.1.17
   D-Mannitol 1-phosphate + Nicotinamide adenine dinucleotide <=> D-Fructose 6-phosphate + proton + Nicotinamide adenine dinucleotide - reduced  (cytosol)
   Genes: ((g.210314.CDS.1254)) or ((g.210314.CDS.1254))

8. sorbitol-6-phosphate dehydrogenase, EC 1.1.1.140
   Nicotinamide adenine dinucleotide + D-Sorbitol 6-phosphate <=> D-Fructose 6-phosphate + proton + Nicotinamide adenine dinucleotide - reduced  (cytosol)
   Genes: ((g.210314.CDS.387)) or ((g.210314.CDS.387))

9. Phosphomannomutase, EC 5.4.2.8
   D-Mannose 1-phosphate <=> D-Mannose 6-phosphate  (cytosol)
   Genes: g.210314.CDS.1201

10. Alpha-galactosidase (EC 3.2.1.22)
   Water + mannotriose (beta-1,4) <=> D-Galactose + Melibiose  (cytosol)
   Genes: g.210314.CDS.2516

11. D-mannitol dehydrogenase, EC 1.1.1.67, 1.1.1.11
   D-Mannitol + Nicotinamide adenine dinucleotide <=> D-Fructose + proton + Nicotinamide adenine dinucleotide - reduced  (cytosol)
   Genes: g.210314.CDS.1154

12. Hexokinase (D-Fructose:ATP), EC 2.7.1.1, 2.7.1.4
   ATP + D-Fructose => ADP + D-Fructose 6-phosphate + proton  (cytosol)
   Genes: g.210314.CDS.2465

13. xylose isomerase, EC 5.3.1.5
   D-glucose <=> D-Fructose  (cytosol)
   Genes: g.210314.CDS.4552

14. L-rhamnose isomerase, EC 5.3.1.14
   L-Rhamnose <=> L-Rhamnulose  (cytosol)
   Genes: ((g.210314.CDS.663)) or ((g.210314.CDS.663))

15. rhamnulokinase, EC 2.7.1.5
   ATP + L-Rhamnulose => ADP + proton + L-Rhamnulose 1-phosphate  (cytosol)
   Genes: g.210314.CDS.946

Genes: g.210314.CDS.4808, g.210314.CDS.1538, g.210314.CDS.2465, g.210314.CDS.1254, g.210314.CDS.587, g.210314.CDS.2761, g.210314.CDS.894, g.210314.CDS.2516, g.210314.CDS.1154, g.210314.CDS.1201, g.210314.CDS.663, g.210314.CDS.946, g.210314.CDS.759, g.210314.CDS.387, g.210314.CDS.2511, g.210314.CDS.2873, g.210314.CDS.4552